One subsystem of EMBL GEMs Halomonas aestuarii Hb3, a genome-scale metabolic model of Halomonas aestuarii Hb3: 75 reactions and 67 genes.
The model file names no subsystems; reactions are grouped by the subsystem or pathway that their identifiers have in BiGG, VMH, KEGG or MetaCyc, so a group may be only a fragment of its pathway.

reaction | equation | compartment | EC | gene rule | PMID
5-dehydro-D-gluconate reductase | 5-Dehydro-D-gluconate + H+ + Nicotinamide adenine dinucleotide phosphate - reduced ⇌ D-Gluconate + Nicotinamide adenine dinucleotide phosphate | cytosol | 1.1.1.69 | WP_071942692.1 | -
Arabinose-5-phosphate isomerase | D-Ribulose 5-phosphate ⇌ D-Arabinose 5-phosphate | cytosol | 5.3.1.13 | WP_071941811.1 | -
Alpha-amylase (periplasm) | 1,4-alpha-D-glucan → Maltohexaose | periplasm | - | - | -
Acetyl-CoA:acetoacetyl-CoA transferase | Acetoacetate + Acetyl-CoA → Acetoacetyl-CoA + Acetate | cytosol | 2.8.3.8 | WP_071945362.1 and WP_071945364.1 | -
N-acetylmuramate 6-phosphate hydrolase | N-acetylmuramate 6-phosphate + H2O → N-Acetyl-D-glucosamine 6-phosphate + D-Lactate | cytosol | 4.2.1.126 | - | -
Adenosine hydrolase | Adenosine + H2O → Adenine + D-Ribose | cytosol | 3.2.2.8 | WP_071946280.1 | -
Ribokinase | ATP + D-Ribose → ADP + H+ + Alpha-D-Ribose 5-phosphate | cytosol | 2.7.1.15 | WP_071946279.1 | -
Phosphopentomutase | Alpha-D-Ribose 1-phosphate ⇌ Alpha-D-Ribose 5-phosphate | cytosol | 5.4.2, 5.4.2.2, 5.4.2.7 | WP_071944916.1 | -
Alcohol dehydrogenase (glycerol) | D-Glyceraldehyde + H+ + Nicotinamide adenine dinucleotide - reduced ⇌ Glycerol + Nicotinamide adenine dinucleotide | cytosol | 1.1.1.72 | WP_071941844.1 or WP_071944718.1 | -
Glycerol kinase | ATP + Glycerol → ADP + Glycerol 3-phosphate + H+ | cytosol | 2.7.1.30 | WP_071945761.1 | -
Glycerol-3-phosphate dehydrogenase (NADP) | Glycerol 3-phosphate + Nicotinamide adenine dinucleotide phosphate ⇌ Dihydroxyacetone phosphate + H+ + Nicotinamide adenine dinucleotide phosphate - reduced | cytosol | 1.1.1.94 | WP_071941998.1 | -
Alcohol dehydrogenase (butanol) | Nicotinamide adenine dinucleotide + Butanol ⇌ Butanal + H+ + Nicotinamide adenine dinucleotide - reduced | cytosol | 1.1.1, 1.1.1.- | WP_071941844.1 | -
Aldehyde dehydrogenase (butanal, NAD) | Butanal + H2O + Nicotinamide adenine dinucleotide → Butyrate (n-C4:0) + 2 H+ + Nicotinamide adenine dinucleotide - reduced | cytosol | - | WP_086830717.1 | -
Acetyl-CoA:butyrate-CoA transferase | Acetyl-CoA + Butyrate (n-C4:0) → Acetate + Butanoyl-CoA | cytosol | 2.8.3.8 | (WP_071945362.1 and WP_071945364.1) or (WP_071945364.1 and WP_071946332.1) | -
Aldehyde dehydrogenase (phenylacetaldehyde, NAD) | H2O + Nicotinamide adenine dinucleotide + Phenylacetaldehyde ⇌ 2 H+ + Nicotinamide adenine dinucleotide - reduced + Phenylacetic acid | cytosol | 1.2.1.5 | WP_086830717.1 | -
Aldehyde dehydrogenase (propanal, NADP) | H2O + Nicotinamide adenine dinucleotide phosphate + Propanal → 2 H+ + Nicotinamide adenine dinucleotide phosphate - reduced + Propionate (n-C3:0) | cytosol | - | WP_071942213.1 | -
Acetate-CoA ligase (ADP-forming) | ATP + Coenzyme A + Propionate (n-C3:0) → ADP + Phosphate + Propanoyl-CoA | cytosol | 6.2.1.13 | WP_071944569.1 | -
2-methylcitrate synthase | H2O + Oxaloacetate + Propanoyl-CoA → 2-Methylcitrate + Coenzyme A + H+ | cytosol | 2.3.3.5 | WP_071941959.1 | -
2-methylcitrate dehydratase | 2-Methylcitrate → Cis-2-Methylaconitate + H2O | cytosol | 4.2.1.79 | WP_071941956.1 | -
2-methylisocitrate dehydratase | Cis-2-Methylaconitate + H2O ⇌ Methylisocitrate | cytosol | 4.2.1.99 | WP_071941958.1 or WP_071944152.1 or WP_071944483.1 or WP_071946502.1 | -
Methylisocitrate lyase | Methylisocitrate ⇌ Pyruvate + Succinate | cytosol | 4.1.3.30 | WP_071941960.1 | -
3-oxoacid CoA-transferase (Succinyl-CoA: 3-methylbutanoate) | Succinyl-CoA + 3-Methylbutanoic acid ⇌ Succinate + Isovaleryl-CoA | cytosol | - | - | -
4-methyl-2-oxopentaoate dehydrogenase (ferredoxin) | 4-Methyl-2-oxopentanoate + Coenzyme A + Ferredoxin (oxidized form 4:2) ⇌ CO2 + H+ + Isovaleryl-CoA + Ferredoxin (reduced form 4:2) | cytosol | - | - | -
3-methyl-2-oxopentanoate dehydrogenase (ferredoxin) | (S)-3-Methyl-2-oxopentanoate + Coenzyme A + Ferredoxin (oxidized form 4:2) ⇌ CO2 + H+ + 2-Methylbutanoyl-CoA + Ferredoxin (reduced form 4:2) | cytosol | - | - | -
Phosphate acetyltransferase | Phosphate + Propanoyl-CoA → Coenzyme A + Propanoyl phosphate | cytosol | 2.3.1.8 | WP_071944938.1 | -
Propionate kinase | ADP + Propanoyl phosphate ⇌ ATP + Propionate (n-C3:0) | cytosol | 2.7.2.15 | WP_071944941.1 or WP_071946329.1 | -
L-fucose isomerase | D Arabinose ⇌ D-Ribulose | cytosol | 5.3.1.3 | WP_071944274.1 | -
Arginine deiminase | L-Arginine + H2O → L-Citrulline + Ammonium | cytosol | 3.5.3.6 | WP_071942320.1 | -
6-phospho-beta-glucosidase | H2O + 6pgg c → D-Glucose 6-phosphate + D-Glucose | cytosol | - | - | -
Phosphoglucomutase | D-Glucose 1-phosphate ⇌ D-Glucose 6-phosphate | cytosol | 5.4.2.5 | WP_071942874.1 | -
3,5-cyclic-nucleotide phosphodiesterase | H2O + Cyclic diguanosine monophosphate → H+ + 5-Phosphoguanylyl(3->5)guanosine | cytosol | - | WP_071942832.1 or WP_071945375.1 or WP_071945685.1 or WP_083582150.1 or WP_086830817.1 | -
Cytidine hydrolase | Cytidine + H2O → Cytosine + D-Ribose | cytosol | 3.2.2.8 | WP_071946280.1 | -
Diacetylchitobiose-6-phosphate hydrolase | Diacetylchitobiose-6-phosphate + H2O → N-Acetyl-D-glucosamine + N-Acetyl-D-glucosamine 6-phosphate | cytosol | - | - | -
Deoxyribokinase | ATP + Deoxyribose → 2-Deoxy-D-ribose 5-phosphate + ADP + H+ | cytosol | 2.7.1.15 | WP_071946279.1 | -
Deoxyribose-phosphate aldolase | 2-Deoxy-D-ribose 5-phosphate → Acetaldehyde + Glyceraldehyde 3-phosphate | cytosol | 4.1.2.4 | WP_071944920.1 | -
Aldehyde dehydrogenase (acetaldehyde, NAD) | Acetaldehyde + H2O + Nicotinamide adenine dinucleotide → Acetate + 2 H+ + Nicotinamide adenine dinucleotide - reduced | cytosol | 1.2.1.5 | WP_071941835.1 or WP_071942213.1 or WP_071943209.1 or WP_086830717.1 or WP_086830798.1 | -
Aldehyde dehydrogenase (acetaldehyde, NADP) | Acetaldehyde + H2O + Nicotinamide adenine dinucleotide phosphate → Acetate + 2 H+ + Nicotinamide adenine dinucleotide phosphate - reduced | cytosol | 1.2.1.5 | WP_071942213.1 | -
Phosphopentomutase 2 (deoxyribose) | 2-Deoxy-D-ribose 1-phosphate ⇌ 2-Deoxy-D-ribose 5-phosphate | cytosol | 5.4.2.7 | WP_071944916.1 | -
Formyl-CoA Transferase | Formyl-CoA + Oxalate ⇌ Formate + Oxalyl-CoA | cytosol | 2.8.3.16 | WP_071941492.1 | -
Glycerol-2-phosphate phosphatase | Glycerol 2-phosphate + H2O → Glycerol + Phosphate | cytosol | 3.1.3.19 | WP_071942478.1 or WP_071946323.1 | -
Aldose-1-epimerase | Beta D-Galactose → D-Galactose | periplasm | 5.1.3.3 | WP_071944819.1 | -
Hydroxypyruvate isomerase | Hydroxypyruvate ⇌ 2-Hydroxy-3-oxopropanoate | cytosol | 5.3.1.22 | WP_071942239.1 or WP_071943189.1 | -
Tartronate semialdehyde reductase | 2-Hydroxy-3-oxopropanoate + H+ + Nicotinamide adenine dinucleotide - reduced ⇌ (R)-Glycerate + Nicotinamide adenine dinucleotide | cytosol | 1.1.1.60 | WP_071942238.1 or WP_086830806.1 | -
Hydroxypyruvate reductase (NADH) | H+ + Hydroxypyruvate + Nicotinamide adenine dinucleotide - reduced → (R)-Glycerate + Nicotinamide adenine dinucleotide | cytosol | 1.1.1.81 | WP_071942194.1 or WP_071944787.1 or WP_071946278.1 | -
Hydroxypyruvate reductase (NADPH) | H+ + Hydroxypyruvate + Nicotinamide adenine dinucleotide phosphate - reduced → (R)-Glycerate + Nicotinamide adenine dinucleotide phosphate | cytosol | 1.1.1.81 | WP_071942194.1 or WP_071944787.1 | -
Acetyl-CoA:hexanoate-CoA transferase | Acetyl-CoA + Hexanoate (n-C6:0) → Acetate + Hexanoyl-CoA (n-C6:0CoA) | cytosol | 2.8.3.8 | (WP_071945362.1 and WP_071945364.1) or (WP_071945364.1 and WP_071946332.1) | -
Lactaldehyde dehydrogenase | H2O + L-Lactaldehyde + Nicotinamide adenine dinucleotide → 2 H+ + L-Lactate + Nicotinamide adenine dinucleotide - reduced | cytosol | 1.2.1.22 | WP_071941835.1 or WP_071944718.1 or WP_086830717.1 | -
Lacaldehyde reductase (S-propane-1,2-diol forming) | H+ + L-Lactaldehyde + Nicotinamide adenine dinucleotide - reduced ⇌ (S)-Propane-1,2-diol + Nicotinamide adenine dinucleotide | cytosol | 1.1.1.77 | - | -
Malate decarboxylating oxidoreductase (decarboxylating) | D-Malate + Nicotinamide adenine dinucleotide → CO2 + Nicotinamide adenine dinucleotide - reduced + Pyruvate | cytosol | 1.1.1.83 | WP_071942284.1 | -
Maltodextrin glucosidase (maltoheptaose) | H2O + Maltoheptaose → D-Glucose + Maltohexaose | cytosol | 3.2.1.20 | WP_071946639.1 | -
Maltodextrin glucosidase (maltohexaose) | H2O + Maltohexaose → D-Glucose + Maltopentaose | cytosol | 3.2.1.20 | WP_071946639.1 | -
Maltodextrin glucosidase (maltopentaose) | H2O + Maltopentaose → D-Glucose + Maltotetraose | cytosol | 3.2.1.74 | WP_071946639.1 | -
Maltodextrin glucosidase (maltotetraose) | H2O + Maltotetraose → D-Glucose + Maltotriose | cytosol | - | WP_071946639.1 | -
Maltodextrin glucosidase (maltotriose) | H2O + Maltotriose → D-Glucose + Maltose | cytosol | 3.2.1.20 | WP_071946639.1 | -
Maltose trehalose isomerase | Trehalose ⇌ Maltose | cytosol | 5.4.99.16 | WP_083582059.1 | -
2-oxopent-4-enoate hydratase | H2O + 2-Oxopent-4-enoate → 4-Hydroxy-2-oxopentanoate | cytosol | 4.2.1.80 | - | -
4-hydroxy-2-oxopentanoate aldolase | 4-Hydroxy-2-oxopentanoate → Acetaldehyde + Pyruvate | cytosol | 4.1.3.39 | WP_071945874.1 | -
Phosphoglycolate phosphatase | 2-Phosphoglycolate + H2O → Glycolate + Phosphate | cytosol | 3.1.3.18 | WP_071941976.1 or WP_071943564.1 | -
Glycolate oxidase | Glycolate + Ubiquinone-8 → Glyoxylate + Ubiquinol-8 | cytosol | - | WP_071946553.1 or (WP_071942266.1 and WP_071942267.1) or (WP_071942266.1 and WP_071942267.1 and WP_071942268.1) | -
Glycolate oxidase | Glycolate + Menaquinone 8 → Glyoxylate + Menaquinol 8 | cytosol | - | WP_071946553.1 or (WP_071942266.1 and WP_071942267.1) or (WP_071942266.1 and WP_071942267.1 and WP_071942268.1) | -
Glycolate oxidase | 2-Demethylmenaquinone 8 + Glycolate → 2-Demethylmenaquinol 8 + Glyoxylate | cytosol | - | WP_071946553.1 or (WP_071942266.1 and WP_071942267.1) or (WP_071942266.1 and WP_071942267.1 and WP_071942268.1) | -
Phosphomannomutase | D-Mannose 1-phosphate ⇌ D-Mannose 6-phosphate | cytosol | 5.4.2.8 | WP_071944126.1 | -
Mannose 6-phosphate phosphatase | H2O + D-Mannose 6-phosphate → D-Mannose + Phosphate | cytosol | - | WP_071944379.1 | -
Hexokinase (D-mannose:ATP) | ATP + D-Mannose → ADP + H+ + D-Mannose 6-phosphate | cytosol | 2.7.1.7 | - | -
Sucrose hydrolyzing enzyme | H2O + Sucrose → D-Fructose + D-Glucose | cytosol | 3.2.1.48 | WP_071946639.1 | -
Hexokinase (D-fructose:ATP) | ATP + D-Fructose → ADP + D-Fructose 6-phosphate + H+ | cytosol | 2.7.1.4 | WP_071942152.1 | -
Taurine dioxygenase | 2-Oxoglutarate + O2 + Taurine → Aminoacetaldehyde + CO2 + H+ + Sulfite + Succinate | cytosol | 1.14.11.17 | WP_071942364.1 | -
Trehalose-phosphatase | H2O + Alpha,alpha'-Trehalose 6-phosphate → Phosphate + Trehalose | cytosol | 3.1.3.12 | WP_071944941.1 | -
UDPglucose 4-epimerase | UDPglucose ⇌ UDPgalactose | cytosol | 5.1.3.2 | WP_071943897.1 or WP_071945888.1 | -
UDPgalactose pyrophosphohydrolase | H2O + UDPgalactose → Alpha-D-Galactose 1-phosphate + 2 H+ + UMP | periplasm | 3.6.1.45 | - | -
Uridine hydrolase | H2O + Uridine → D-Ribose + Uracil | cytosol | 3.2.2.3 | WP_071946280.1 | -
Gamma-glutamyl-gamma aminobutyric acid dehydrogenase | Gamma-glutamyl-gamma-butyraldehyde + H2O + Nicotinamide adenine dinucleotide phosphate ⇌ Gamma-glutamyl-gamma aminobutyric acid + 2 H+ + Nicotinamide adenine dinucleotide phosphate - reduced | cytosol | 1.2.1.- | WP_071941835.1 or WP_086830798.1 | -
Gamma-glutamyl-gamma-aminobutyric acid hydrolase | Gamma-glutamyl-gamma aminobutyric acid + H2O → 4-Aminobutanoate + L-Glutamate | cytosol | 3.5.1.94 | WP_071941837.1 | -
Gamma glutamyl putrescine synthase | ATP + L-Glutamate + Putrescine → ADP + Gamma-glutamyl-putrescine + H+ + Phosphate | cytosol | 6.3.1.11 | WP_071941838.1 | -
Gamma glutamyl putrescine oxidase | Gamma-glutamyl-putrescine + H2O + O2 → Gamma-glutamyl-gamma-butyraldehyde + Hydrogen peroxide + Ammonium | cytosol | - | WP_071941851.1 | -

Genes: WP_071942692.1, WP_071941811.1, WP_071945362.1, WP_071945364.1, WP_071944569.1, WP_071946280.1, WP_071941844.1, WP_071944718.1, WP_086830717.1, WP_071941835.1, WP_071942213.1, WP_071943209.1, WP_086830798.1, WP_071944274.1, WP_071942320.1, WP_071946332.1, WP_071942832.1, WP_071945375.1, WP_071945685.1, WP_083582150.1, WP_086830817.1, WP_071946279.1, WP_071944920.1, WP_071941492.1, WP_071942478.1, WP_071946323.1, WP_071941998.1, WP_071944819.1, WP_071941837.1, WP_071941851.1, WP_071941838.1, WP_071946553.1, WP_071942266.1, WP_071942267.1, WP_071942268.1, WP_071945761.1, WP_071942152.1, WP_071945874.1, WP_071942239.1, WP_071943189.1, WP_071942194.1, WP_071944787.1, WP_071946278.1, WP_071942284.1, WP_071941956.1, WP_071941960.1, WP_071941959.1, WP_071941958.1, WP_071944152.1, WP_071944483.1, WP_071946502.1, WP_071946639.1, WP_071944379.1, WP_083582059.1, WP_071941976.1, WP_071943564.1, WP_071942874.1, WP_071944126.1, WP_071944941.1, WP_071946329.1, WP_071944916.1, WP_071944938.1, WP_071942364.1, WP_071942238.1, WP_086830806.1, WP_071943897.1, WP_071945888.1

Subsystem: Alternate Carbon Metabolism